Carnitine metabolism in Sulfitobacter marinus

Class: Amine and polyamine metabolism. Proteins placed by automatic annotation (unreviewed entries).

Member: carnitine 3-dehydrogenase (EC 1.1.1.108). Genes: SAMN04488040_1533 (A0A1I6RUR9)
  carnitine + NAD(+) = 3-dehydrocarnitine + NADH + H(+) [RHEA:19265]
